EMBL GEMs Alkalibacillus haloalkaliphilus C5: Transport, Inner Membrane
Organism: Alkalibacillus haloalkaliphilus C5
98 reactions and 30 genes.
The model file names no subsystems; reactions are grouped by the subsystem or pathway that their identifiers have in BiGG, VMH, KEGG or MetaCyc, so a group may be only a fragment of its pathway.

1. 1,2 diacylglycerol transport via flipping (periplasm to cytoplasm, n-C14:1)
   1,2-Diacyl-sn-glycerol (ditetradec-7-enoyl, n-C14:1) [periplasm] -> 1,2-Diacyl-sn-glycerol (ditetradec-7-enoyl, n-C14:1) [cytosol]

2. 2-Acyl-sn-glycero-3-phosphatidate (n-C12:0) transporter via facilitated diffusion (periplasm)
   2-dodecanoyl-sn-glycerol 3-phosphate [periplasm] -> 2-dodecanoyl-sn-glycerol 3-phosphate [cytosol]

3. 2-Acyl-sn-glycero-3-phosphatidate (n-C16:1) transporter via facilitated diffusion (periplasm)
   2-hexadec-9-enoyl-sn-glycerol 3-phosphate [periplasm] -> 2-hexadec-9-enoyl-sn-glycerol 3-phosphate [cytosol]

4. 2-Acyl-sn-glycero-3-phosphatidate (n-C18:0) transporter via facilitated diffusion (periplasm)
   2-octadecanoyl-sn-glycerol 3-phosphate [periplasm] -> 2-octadecanoyl-sn-glycerol 3-phosphate [cytosol]

5. 2-Acyl-sn-glycero-3-phosphatidate (n-C18:1) transporter via facilitated diffusion (periplasm)
   2-octadec-11-enoyl-sn-glycerol 3-phosphate [periplasm] -> 2-octadec-11-enoyl-sn-glycerol 3-phosphate [cytosol]

6. 2-Acyl-sn-glycero-3-phosphoethanolamine (n-C12:0) transporter via facilitated diffusion (periplasm)
   2-Acyl-sn-glycero-3-phosphoethanolamine (n-C12:0) [periplasm] -> 2-Acyl-sn-glycero-3-phosphoethanolamine (n-C12:0) [cytosol]

7. 2-Acyl-sn-glycero-3-phosphoethanolamine (n-C14:0) transporter via facilitated diffusion (periplasm)
   2-Acyl-sn-glycero-3-phosphoethanolamine (n-C14:0) [periplasm] -> 2-Acyl-sn-glycero-3-phosphoethanolamine (n-C14:0) [cytosol]

8. 2-Acyl-sn-glycero-3-phosphoethanolamine (n-C14:1) transporter via facilitated diffusion (periplasm)
   2-Acyl-sn-glycero-3-phosphoethanolamine (n-C14:1) [periplasm] -> 2-Acyl-sn-glycero-3-phosphoethanolamine (n-C14:1) [cytosol]

9. 2-Acyl-sn-glycero-3-phosphoethanolamine (n-C16:0) transporter via facilitated diffusion (periplasm)
   2-Acyl-sn-glycero-3-phosphoethanolamine (n-C16:0) [periplasm] -> 2-Acyl-sn-glycero-3-phosphoethanolamine (n-C16:0) [cytosol]

10. 2-Acyl-sn-glycero-3-phosphoethanolamine (n-C16:1) transporter via facilitated diffusion (periplasm)
   2-Acyl-sn-glycero-3-phosphoethanolamine (n-C16:1) [periplasm] -> 2-Acyl-sn-glycero-3-phosphoethanolamine (n-C16:1) [cytosol]

11. 2-Acyl-sn-glycero-3-phosphoethanolamine (n-C18:1) transporter via facilitated diffusion (periplasm)
   2-Acyl-sn-glycero-3-phosphoethanolamine (n-C18:1) [periplasm] -> 2-Acyl-sn-glycero-3-phosphoethanolamine (n-C18:1) [cytosol]

12. 2-Acyl-sn-glycero-3-phosphoglycerol (n-C12:0) transporter via facilitated diffusion (periplasm)
   2-Acyl-sn-glycero-3-phosphoglycerol (n-C12:0) [periplasm] -> 2-Acyl-sn-glycero-3-phosphoglycerol (n-C12:0) [cytosol]

13. 2-Acyl-sn-glycero-3-phosphoglycerol (n-C14:0) transporter via facilitated diffusion (periplasm)
   2-Acyl-sn-glycero-3-phosphoglycerol (n-C14:0) [periplasm] -> 2-Acyl-sn-glycero-3-phosphoglycerol (n-C14:0) [cytosol]

14. 2-Acyl-sn-glycero-3-phosphoglycerol (n-C14:1) transporter via facilitated diffusion (periplasm)
   2-Acyl-sn-glycero-3-phosphoglycerol (n-C14:1) [periplasm] -> 2-Acyl-sn-glycero-3-phosphoglycerol (n-C14:1) [cytosol]

15. 2-Acyl-sn-glycero-3-phosphoglycerol (n-C16:0) transporter via facilitated diffusion (periplasm)
   2-Acyl-sn-glycero-3-phosphoglycerol (n-C16:0) [periplasm] -> 2-Acyl-sn-glycero-3-phosphoglycerol (n-C16:0) [cytosol]

16. 2-Acyl-sn-glycero-3-phosphoglycerol (n-C16:1) transporter via facilitated diffusion (periplasm)
   2-Acyl-sn-glycero-3-phosphoglycerol (n-C16:1) [periplasm] -> 2-Acyl-sn-glycero-3-phosphoglycerol (n-C16:1) [cytosol]

17. 2-Acyl-sn-glycero-3-phosphoglycerol (n-C18:0) transporter via facilitated diffusion (periplasm)
   2-Acyl-sn-glycero-3-phosphoglycerol (n-C18:0) [periplasm] -> 2-Acyl-sn-glycero-3-phosphoglycerol (n-C18:0) [cytosol]

18. 2-Acyl-sn-glycero-3-phosphoglycerol (n-C18:1) transporter via facilitated diffusion (periplasm)
   2-Acyl-sn-glycero-3-phosphoglycerol (n-C18:1) [periplasm] -> 2-Acyl-sn-glycero-3-phosphoglycerol (n-C18:1) [cytosol]

19. 2DHGLCNkt tpp
   H+ [periplasm] + 2-Dehydro-D-gluconate [periplasm] -> H+ [cytosol] + 2-Dehydro-D-gluconate [cytosol]

20. H+/Isovalerate symport (periplasm)
   H+ [periplasm] + 3-Methylbutanoic acid [periplasm] -> H+ [cytosol] + 3-Methylbutanoic acid [cytosol]
   Genes: WP_017185934.1

21. Na+/Isovalerate symport (periplasm)
   Sodium [periplasm] + 3-Methylbutanoic acid [periplasm] -> Sodium [cytosol] + 3-Methylbutanoic acid [cytosol]
   Genes: WP_017185934.1

22. 4-hydroxybenzoaldehyde transport in via proton symport  (periplasm)
   H+ [periplasm] + 4-Hydroxybenzaldehyde [periplasm] -> H+ [cytosol] + 4-Hydroxybenzaldehyde [cytosol]

23. 4 hydroxyphenylacetate transport in via proton symport periplasm
   H+ [periplasm] + 4-Hydroxyphenylacetate [periplasm] -> H+ [cytosol] + 4-Hydroxyphenylacetate [cytosol]
   Genes: WP_017185027.1

24. Acetate reversible transport via proton symport (periplasm)
   Acetate [periplasm] + H+ [periplasm] <-> Acetate [cytosol] + H+ [cytosol]
   Genes: WP_017185934.1

25. Na+/Acetate symport (periplasm)
   Acetate [periplasm] + Sodium [periplasm] <-> Acetate [cytosol] + Sodium [cytosol]
   Genes: WP_017185934.1

26. Adenosine transport in via proton symport (periplasm)
   Adenosine [periplasm] + H+ [periplasm] <-> Adenosine [cytosol] + H+ [cytosol]
   Genes: WP_017186044.1

27. D-alanyl-D-alanine (DalaDala) transport via ABC system (periplasm)
   ATP [cytosol] + H2O [cytosol] + D-Alanyl-D-alanine [periplasm] -> ADP [cytosol] + D-Alanyl-D-alanine [cytosol] + H+ [cytosol] + Phosphate [cytosol]
   Genes: WP_017185807.1 and WP_017185808.1 and WP_017186641.1 and WP_017186642.1 and WP_017186966.1

28. L-aspartate transport in via proton symport (periplasm)
   L-Aspartate [periplasm] + H+ [periplasm] -> L-Aspartate [cytosol] + H+ [cytosol]
   Genes: WP_017185536.1

29. Butyrate transport via proton symport, reversible (periplasm)
   Butyrate (n-C4:0) [periplasm] + H+ [periplasm] <-> Butyrate (n-C4:0) [cytosol] + H+ [cytosol]
   Genes: WP_017185934.1

30. Butyrate transport via sodium symport (periplasm)
   Butyrate (n-C4:0) [periplasm] + Sodium [periplasm] -> Butyrate (n-C4:0) [cytosol] + Sodium [cytosol]
   Genes: WP_017185934.1

31. Benzyl alcohol transport in via proton symport (periplasm)
   H+ [periplasm] + Benzyl alcohol [periplasm] -> H+ [cytosol] + Benzyl alcohol [cytosol]

32. Catechol transport via diffusion   periplasm
   Catechol [periplasm] <-> Catechol [cytosol]

33. L-Cysteinylglycine (Cys-Gly) transport via ABC system (periplasm)
   ATP [cytosol] + H2O [cytosol] + Cys-Gly [periplasm] -> ADP [cytosol] + Cys-Gly [cytosol] + H+ [cytosol] + Phosphate [cytosol]
   Genes: WP_017185807.1 and WP_017185808.1 and WP_017186641.1 and WP_017186642.1 and WP_017186966.1

34. CO2 transporter via diffusion (periplasm)
   CO2 [periplasm] <-> CO2 [cytosol]
   Genes: none (spontaneous)

35. Cytidine transport in via proton symport (periplasm)
   Cytidine [periplasm] + H+ [periplasm] <-> Cytidine [cytosol] + H+ [cytosol]
   Genes: WP_017186044.1

36. Deoxyadenosine transport in via proton symport (periplasm)
   Deoxyadenosine [periplasm] + H+ [periplasm] -> Deoxyadenosine [cytosol] + H+ [cytosol]
   Genes: WP_017186044.1

37. Deoxycytidine transport in via proton symport (periplasm)
   Deoxycytidine [periplasm] + H+ [periplasm] -> Deoxycytidine [cytosol] + H+ [cytosol]
   Genes: WP_017186044.1

38. Deoxyuridine transport in via proton symport (periplasm)
   Deoxyuridine [periplasm] + H+ [periplasm] -> Deoxyuridine [cytosol] + H+ [cytosol]
   Genes: WP_017186044.1

39. Ethanol reversible transport via diffusion (periplasm)
   Ethanol [periplasm] <-> Ethanol [cytosol]
   Genes: none (spontaneous)

40. Iron (II) transport via ABC system (GTP) (periplasm)
   GTP [cytosol] + H2O [cytosol] + Fe2+ [periplasm] -> Fe2+ [cytosol] + GDP [cytosol] + H+ [cytosol] + Phosphate [cytosol]
   Genes: WP_017187665.1

41. Iron (III) transport via ABC system (GTP) (periplasm)
   GTP [cytosol] + H2O [cytosol] + Fe3+ [periplasm] -> Fe3+ [cytosol] + GDP [cytosol] + H+ [cytosol] + Phosphate [cytosol]
   Genes: WP_017187665.1

42. Enterochelin transport2 via ABC system periplasm
   ATP [cytosol] + Enterochelin [cytosol] + H2O [cytosol] -> ADP [cytosol] + H+ [cytosol] + Phosphate [cytosol] + Enterochelin [periplasm]
   Genes: WP_017186273.1

43. D-gluconate transport via proton symport, reversible (periplasm)
   D-Gluconate [periplasm] + H+ [periplasm] <-> D-Gluconate [cytosol] + H+ [cytosol]
   Genes: WP_017185387.1

44. D-glucuronate transport via proton symport, reversible (periplasm)
   D-Glucuronate [periplasm] + H+ [periplasm] <-> D-Glucuronate [cytosol] + H+ [cytosol]

45. L-glutamate transport via proton symport, reversible (periplasm)
   L-Glutamate [periplasm] + H+ [periplasm] <-> L-Glutamate [cytosol] + H+ [cytosol]
   Genes: WP_017185536.1

46. Glycerol transport via channel (periplasm)
   Glycerol [cytosol] <-> Glycerol [periplasm]
   Genes: none (spontaneous)

47. H2O transport via diffusion (periplasm)
   H2O [periplasm] <-> H2O [cytosol]
   Genes: none (spontaneous)

48. Hexanoate transport via proton symport, reversible (periplasm)
   H+ [periplasm] + Hexanoate (n-C6:0) [periplasm] <-> H+ [cytosol] + Hexanoate (n-C6:0) [cytosol]

49. 3-(3-hydroxyphenyl)propionate transport via proton symport, reversible (periplasm)
   3-(3-hydroxy-phenyl)propionate [periplasm] + H+ [periplasm] <-> 3-(3-hydroxy-phenyl)propionate [cytosol] + H+ [cytosol]
   Genes: WP_017185768.1

50. Methanol reversible transport via diffusion (periplasm)
   Methanol [periplasm] <-> Methanol [cytosol]
   Genes: none (spontaneous)

51. Oxalate:Formate antiporter (periplasm)
   Formate [cytosol] + Oxalate [periplasm] <-> Oxalate [cytosol] + Formate [periplasm]
   Genes: WP_017185025.1

52. Phosphatidate transport via ABC system (n-C12:0, periplasm)
   ATP [cytosol] + H2O [cytosol] + 1,2-didodecanoyl-sn-glycerol 3-phosphate [cytosol] -> ADP [cytosol] + H+ [cytosol] + Phosphate [cytosol] + 1,2-didodecanoyl-sn-glycerol 3-phosphate [periplasm]
   Genes: WP_017186277.1 or WP_017186502.1

53. Phosphatidate transport via ABC system (n-C14:0, periplasm)
   ATP [cytosol] + H2O [cytosol] + 1,2-ditetradecanoyl-sn-glycerol 3-phosphate [cytosol] -> ADP [cytosol] + H+ [cytosol] + Phosphate [cytosol] + 1,2-ditetradecanoyl-sn-glycerol 3-phosphate [periplasm]
   Genes: WP_017186277.1 or WP_017186502.1

54. Phosphatidate transport via ABC system (n-C14:1, periplasm)
   ATP [cytosol] + H2O [cytosol] + 1,2-ditetradec-7-enoyl-sn-glycerol 3-phosphate [cytosol] -> ADP [cytosol] + H+ [cytosol] + Phosphate [cytosol] + 1,2-ditetradec-7-enoyl-sn-glycerol 3-phosphate [periplasm]
   Genes: WP_017186277.1 or WP_017186502.1

55. Phosphatidate transport via ABC system (n-C16:0, periplasm)
   ATP [cytosol] + H2O [cytosol] + 1,2-dihexadecanoyl-sn-glycerol 3-phosphate [cytosol] -> ADP [cytosol] + H+ [cytosol] + Phosphate [cytosol] + 1,2-dihexadecanoyl-sn-glycerol 3-phosphate [periplasm]
   Genes: WP_017186277.1 or WP_017186502.1

56. Phosphatidate transport via ABC system (n-C16:1, periplasm)
   ATP [cytosol] + H2O [cytosol] + 1,2-dihexadec-9-enoyl-sn-glycerol 3-phosphate [cytosol] -> ADP [cytosol] + H+ [cytosol] + Phosphate [cytosol] + 1,2-dihexadec-9-enoyl-sn-glycerol 3-phosphate [periplasm]
   Genes: WP_017186277.1 or WP_017186502.1

57. Phosphatidate transport via ABC system (n-C18:0, periplasm)
   ATP [cytosol] + H2O [cytosol] + 1,2-dioctadecanoyl-sn-glycerol 3-phosphate [cytosol] -> ADP [cytosol] + H+ [cytosol] + Phosphate [cytosol] + 1,2-dioctadecanoyl-sn-glycerol 3-phosphate [periplasm]
   Genes: WP_017186277.1 or WP_017186502.1

58. Phosphatidate transport via ABC system (n-C18:1, periplasm)
   ATP [cytosol] + H2O [cytosol] + 1,2-dioctadec-11-enoyl-sn-glycerol 3-phosphate [cytosol] -> ADP [cytosol] + H+ [cytosol] + Phosphate [cytosol] + 1,2-dioctadec-11-enoyl-sn-glycerol 3-phosphate [periplasm]
   Genes: WP_017186277.1 or WP_017186502.1

59. Phosphatidylethanolamine transport via ABC system (n-C12:0, periplasm)
   ATP [cytosol] + H2O [cytosol] + Phosphatidylethanolamine (didodecanoyl, n-C12:0) [cytosol] -> ADP [cytosol] + H+ [cytosol] + Phosphate [cytosol] + Phosphatidylethanolamine (didodecanoyl, n-C12:0) [periplasm]
   Genes: WP_017186277.1 or WP_017186502.1

60. Phosphatidylethanolamine transport via ABC system (n-C14:0, periplasm)
   ATP [cytosol] + H2O [cytosol] + Phosphatidylethanolamine (ditetradecanoyl, n-C14:0) [cytosol] -> ADP [cytosol] + H+ [cytosol] + Phosphate [cytosol] + Phosphatidylethanolamine (ditetradecanoyl, n-C14:0) [periplasm]
   Genes: WP_017186277.1 or WP_017186502.1

61. Phosphatidylethanolamine transport via ABC system (n-C14:1, periplasm)
   ATP [cytosol] + H2O [cytosol] + Phosphatidylethanolamine (ditetradec-7-enoyl, n-C14:1) [cytosol] -> ADP [cytosol] + H+ [cytosol] + Phosphate [cytosol] + Phosphatidylethanolamine (ditetradec-7-enoyl, n-C14:1) [periplasm]
   Genes: WP_017186277.1 or WP_017186502.1

62. Phosphatidylethanolamine transport via ABC system (n-C16:0, periplasm)
   ATP [cytosol] + H2O [cytosol] + Phosphatidylethanolamine (dihexadecanoyl, n-C16:0) [cytosol] -> ADP [cytosol] + H+ [cytosol] + Phosphate [cytosol] + Phosphatidylethanolamine (dihexadecanoyl, n-C16:0) [periplasm]
   Genes: WP_017186277.1 or WP_017186502.1

63. Phosphatidylethanolamine transport via ABC system (n-C16:1, periplasm)
   ATP [cytosol] + H2O [cytosol] + Phosphatidylethanolamine (dihexadec-9enoyl, n-C16:1) [cytosol] -> ADP [cytosol] + H+ [cytosol] + Phosphate [cytosol] + Phosphatidylethanolamine (dihexadec-9enoyl, n-C16:1) [periplasm]
   Genes: WP_017186277.1 or WP_017186502.1

64. Phosphatidylethanolamine transport via ABC system (n-C18:1, periplasm)
   ATP [cytosol] + H2O [cytosol] + Phosphatidylethanolamine (dioctadec-11-enoyl, n-C18:1) [cytosol] -> ADP [cytosol] + H+ [cytosol] + Phosphate [cytosol] + Phosphatidylethanolamine (dioctadec-11-enoyl, n-C18:1) [periplasm]
   Genes: WP_017186277.1 or WP_017186502.1

65. Phosphatidylglycerol transport via ABC system (n-C12:0, periplasm)
   ATP [cytosol] + H2O [cytosol] + Phosphatidylglycerol (didodecanoyl, n-C12:0) [cytosol] -> ADP [cytosol] + H+ [cytosol] + Phosphate [cytosol] + Phosphatidylglycerol (didodecanoyl, n-C12:0) [periplasm]
   Genes: WP_017186277.1 or WP_017186502.1

66. Phosphatidylglycerol transport via ABC system (n-C14:0, periplasm)
   ATP [cytosol] + H2O [cytosol] + Phosphatidylglycerol (ditetradecanoyl, n-C14:0) [cytosol] -> ADP [cytosol] + H+ [cytosol] + Phosphate [cytosol] + Phosphatidylglycerol (ditetradecanoyl, n-C14:0) [periplasm]
   Genes: WP_017186277.1 or WP_017186502.1

67. Phosphatidylglycerol transport via ABC system (n-C14:1, periplasm)
   ATP [cytosol] + H2O [cytosol] + Phosphatidylglycerol (ditetradec-7-enoyl, n-C14:1) [cytosol] -> ADP [cytosol] + H+ [cytosol] + Phosphate [cytosol] + Phosphatidylglycerol (ditetradec-7-enoyl, n-C14:1) [periplasm]
   Genes: WP_017186277.1 or WP_017186502.1

68. Phosphatidylglycerol transport via ABC system (n-C16:0, periplasm)
   ATP [cytosol] + H2O [cytosol] + Phosphatidylglycerol (dihexadecanoyl, n-C16:0) [cytosol] -> ADP [cytosol] + H+ [cytosol] + Phosphate [cytosol] + Phosphatidylglycerol (dihexadecanoyl, n-C16:0) [periplasm]
   Genes: WP_017186277.1 or WP_017186502.1

69. Phosphatidylglycerol transport via ABC system (n-C16:1, periplasm)
   ATP [cytosol] + H2O [cytosol] + Phosphatidylglycerol (dihexadec-9-enoyl, n-C16:1) [cytosol] -> ADP [cytosol] + H+ [cytosol] + Phosphate [cytosol] + Phosphatidylglycerol (dihexadec-9-enoyl, n-C16:1) [periplasm]
   Genes: WP_017186277.1 or WP_017186502.1

70. Phosphatidylglycerol transport via ABC system (n-C18:0, periplasm)
   ATP [cytosol] + H2O [cytosol] + Phosphatidylglycerol (dioctadecanoyl, n-C18:0) [cytosol] -> ADP [cytosol] + H+ [cytosol] + Phosphate [cytosol] + Phosphatidylglycerol (dioctadecanoyl, n-C18:0) [periplasm]
   Genes: WP_017186277.1 or WP_017186502.1

71. Phosphatidylglycerol transport via ABC system (n-C18:1, periplasm)
   ATP [cytosol] + H2O [cytosol] + Phosphatidylglycerol (dioctadec-11-enoyl, n-C18:1) [cytosol] -> ADP [cytosol] + H+ [cytosol] + Phosphate [cytosol] + Phosphatidylglycerol (dioctadec-11-enoyl, n-C18:1) [periplasm]
   Genes: WP_017186277.1 or WP_017186502.1

72. Phosphatidylglycerophosphate transport via ABC system (n-C12:0, periplasm)
   ATP [cytosol] + H2O [cytosol] + Phosphatidylglycerophosphate (didodecanoyl, n-C12:0) [cytosol] -> ADP [cytosol] + H+ [cytosol] + Phosphate [cytosol] + Phosphatidylglycerophosphate (didodecanoyl, n-C12:0) [periplasm]
   Genes: WP_017186277.1 or WP_017186502.1

73. Phosphatidylglycerophosphate transport via ABC system (n-C14:0, periplasm)
   ATP [cytosol] + H2O [cytosol] + Phosphatidylglycerophosphate (ditetradecanoyl, n-C14:0) [cytosol] -> ADP [cytosol] + H+ [cytosol] + Phosphate [cytosol] + Phosphatidylglycerophosphate (ditetradecanoyl, n-C14:0) [periplasm]
   Genes: WP_017186277.1 or WP_017186502.1

74. Phosphatidylglycerophosphate transport via ABC system (n-C16:1, periplasm)
   ATP [cytosol] + H2O [cytosol] + Phosphatidylglycerophosphate (dihexadec-9-enoyl, n-C16:1) [cytosol] -> ADP [cytosol] + H+ [cytosol] + Phosphate [cytosol] + Phosphatidylglycerophosphate (dihexadec-9-enoyl, n-C16:1) [periplasm]
   Genes: WP_017186277.1 or WP_017186502.1

75. Phosphatidylglycerophosphate transport via ABC system (n-C18:1, periplasm)
   ATP [cytosol] + H2O [cytosol] + Phosphatidylglycerophosphate (dioctadec-11-enoyl, n-C18:1) [cytosol] -> ADP [cytosol] + H+ [cytosol] + Phosphate [cytosol] + Phosphatidylglycerophosphate (dioctadec-11-enoyl, n-C18:1) [periplasm]
   Genes: WP_017186277.1 or WP_017186502.1

76. Protoheme transport via ABC system (periplasm), EC 3.6.3.41
   ATP [cytosol] + H2O [cytosol] + Protoheme [cytosol] -> ADP [cytosol] + H+ [cytosol] + Phosphate [cytosol] + Protoheme [periplasm]
   Genes: WP_017187088.1 and WP_017187786.1 and WP_017187787.1

77. Phosphate transport in via three Na+ symporter (periplasm)
   3 Sodium [periplasm] + Phosphate [periplasm] -> 3 Sodium [cytosol] + Phosphate [cytosol]

78. Pantothenate sodium symporter (periplasm)
   Sodium [periplasm] + (R)-Pantothenate [periplasm] -> Sodium [cytosol] + (R)-Pantothenate [cytosol]
   Genes: WP_017186854.1

79. H+/Propionate symporter (periplasm)
   H+ [periplasm] + Propionate (n-C3:0) [periplasm] -> H+ [cytosol] + Propionate (n-C3:0) [cytosol]
   Genes: WP_017185934.1

80. Na+/Propionate symporter (periplasm)
   Sodium [periplasm] + Propionate (n-C3:0) [periplasm] -> Sodium [cytosol] + Propionate (n-C3:0) [cytosol]
   Genes: WP_017185934.1 or WP_017186404.1

81. L-Prolinylglycine (Pro-Gly) transport via ABC system (periplasm)
   ATP [cytosol] + H2O [cytosol] + L-Prolinylglycine [periplasm] -> ADP [cytosol] + H+ [cytosol] + Phosphate [cytosol] + L-Prolinylglycine [cytosol]
   Genes: WP_017185807.1 and WP_017185808.1 and WP_017186641.1 and WP_017186642.1 and WP_017186966.1

82. Na+/Proline-L symporter (periplasm)
   Sodium [periplasm] + L-Proline [periplasm] -> Sodium [cytosol] + L-Proline [cytosol]
   Genes: WP_017186404.1

83. Pyruvate reversible transport via proton symport (periplasm)
   H+ [periplasm] + Pyruvate [periplasm] <-> H+ [cytosol] + Pyruvate [cytosol]
   Genes: WP_017185934.1

84. Pyruvate transport via sodium symport
   Sodium [periplasm] + Pyruvate [periplasm] -> Sodium [cytosol] + Pyruvate [cytosol]
   Genes: WP_017185934.1

85. Salmochelin S4 transport via ABC system periplasm
   ATP [cytosol] + H2O [cytosol] + Salmochelin-S4 [cytosol] -> ADP [cytosol] + H+ [cytosol] + Phosphate [cytosol] + Salmochelin-S4 [periplasm]
   Genes: WP_017186273.1

86. L-serine via sodium symport (periplasm)
   Sodium [periplasm] + L-Serine [periplasm] -> Sodium [cytosol] + L-Serine [cytosol]
   Genes: WP_017185188.1

87. Taurine transport via ABC system (periplasm), EC 3.6.3.36
   ATP [cytosol] + H2O [cytosol] + Taurine [periplasm] -> ADP [cytosol] + H+ [cytosol] + Phosphate [cytosol] + Taurine [cytosol]

88. Thymidine transport in via proton symport (periplasm)
   H+ [periplasm] + Thymidine [periplasm] <-> H+ [cytosol] + Thymidine [cytosol]
   Genes: WP_017186044.1

89. UHBZ1t LPAREN pp RPAREN
   H+ [periplasm] + 4-Hydroxybenzoate [periplasm] <-> 4-Hydroxybenzoate [cytosol] + H+ [cytosol]

90. Uridine transport in via proton symport (periplasm)
   H+ [periplasm] + Uridine [periplasm] <-> H+ [cytosol] + Uridine [cytosol]
   Genes: WP_017186044.1

91. L-valine reversible transport via proton symport (periplasm)
   H+ [periplasm] + L-Valine [periplasm] <-> H+ [cytosol] + L-Valine [cytosol]

92. L-cysteine export via ABC system (cytoplasm to periplasm), EC 3.6.3.21
   ATP [cytosol] + L-Cysteine [cytosol] + H2O [cytosol] -> ADP [cytosol] + H+ [cytosol] + Phosphate [cytosol] + L-Cysteine [periplasm]
   Genes: WP_017185372.1 and WP_017185373.1

93. L-cysteine uptake via ABC system (periplasm), EC 3.6.3.21
   ATP [cytosol] + H2O [cytosol] + L-Cysteine [periplasm] -> ADP [cytosol] + L-Cysteine [cytosol] + H+ [cytosol] + Phosphate [cytosol]

94. L-cysteine export via facilitated transport
   L-Cysteine [cytosol] -> L-Cysteine [periplasm]
   Genes: WP_017186933.1

95. D-arabinose transport via proton symport (periplasm)
   H+ [periplasm] + D Arabinose [periplasm] -> H+ [cytosol] + D Arabinose [cytosol]

96. D-arabinose transport via proton antiport (periplasm)
   H+ [periplasm] + D Arabinose [cytosol] -> H+ [cytosol] + D Arabinose [periplasm]
   Genes: WP_017187570.1

97. Glutathione export via ABC system (cytoplasm to periplasm)
   ATP [cytosol] + Reduced glutathione [cytosol] + H2O [cytosol] -> ADP [cytosol] + H+ [cytosol] + Phosphate [cytosol] + Reduced glutathione [periplasm]
   Genes: WP_017185372.1 and WP_017185373.1

98. Reduced glutathione via ABC system (periplasm)
   ATP [cytosol] + H2O [cytosol] + Reduced glutathione [periplasm] -> ADP [cytosol] + Reduced glutathione [cytosol] + H+ [cytosol] + Phosphate [cytosol]
   Genes: WP_017186175.1 and WP_017186695.1 and WP_017186964.1 and WP_017186965.1

Genes: WP_017185934.1, WP_017185027.1, WP_017186044.1, WP_017185807.1, WP_017185808.1, WP_017186641.1, WP_017186642.1, WP_017186966.1, WP_017185536.1, WP_017185372.1, WP_017185373.1, WP_017186933.1, WP_017187570.1, WP_017187665.1, WP_017186273.1, WP_017185387.1, WP_017186175.1, WP_017186695.1, WP_017186964.1, WP_017186965.1, WP_017185768.1, WP_017185025.1, WP_017186277.1, WP_017186502.1, WP_017187088.1, WP_017187786.1, WP_017187787.1, WP_017186854.1, WP_017186404.1, WP_017185188.1